Organism: Brachypodium distachyon
Source: MapMan bin assignment (PLAZA 5.0)

Genes assigned to this bin (1):
- LOC100828410

MapMan bin: Vesicle trafficking > exocytic trafficking > Exocyst complex > component SEC8
Identifier: 22.5.1.5
Parent bin: Vesicle trafficking > exocytic trafficking > Exocyst complex
